Pathway: Oxidative phosphorylation - Sulfitobacter sp. SK012
KEGG pathway sulz00190
Organism: Sulfitobacter sp. SK012 (Prokaryotes > Bacteria > Alphaproteobacteria > Sulfitobacter)
Derived from the reference map by orthology, which does not show that the pathway is active here.
Class: Metabolism > Energy metabolism

Reactions
  Succinate + Quinone => Fumarate + Hydroquinone. Quinone + Succinate <=> Hydroquinone + Fumarate (R02164, EC 1.3.5.1). Catalysed by succinate dehydrogenase flavoprotein subunit: C1J03_18150; succinate dehydrogenase iron-sulfur subunit: C1J03_18130; succinate dehydrogenase cytochrome b subunit: sdhC (C1J03_18160); succinate dehydrogenase membrane anchor subunit: sdhD (C1J03_18155).
  Ubiquinone + NADH + H+ => Ubiquinol + NAD+. Ubiquinone + NADH + H+ + 4 H+ <=> Ubiquinol + NAD+ + 4 H+ (R11945, EC 7.1.1.2). Catalysed by NADH-quinone oxidoreductase subunit A: C1J03_08620; NADH-quinone oxidoreductase subunit B: C1J03_08625; NADH-quinone oxidoreductase subunit C: C1J03_08630; NADH-quinone oxidoreductase subunit D: C1J03_08635; NADH-quinone oxidoreductase subunit E: C1J03_08640; NADH-quinone oxidoreductase subunit F: C1J03_08655; NADH-quinone oxidoreductase subunit G: C1J03_08690; NADH-quinone oxidoreductase subunit H: C1J03_08700; NADH-quinone oxidoreductase subunit I: C1J03_08705; NADH-quinone oxidoreductase subunit J: C1J03_08715; NADH-quinone oxidoreductase subunit K: C1J03_08720; NADH-quinone oxidoreductase subunit L: C1J03_08725; NADH-quinone oxidoreductase subunit M: C1J03_08730; NADH-quinone oxidoreductase subunit N: C1J03_08735.

Other genes on the map
  petA (C1J03_21955): ubiquinol-cytochrome c reductase iron-sulfur subunit [K00411; EC 7.1.1.8]
  C1J03_21950: cytochrome b [K00412]
  C1J03_21945: cytochrome c1 [K00413]
  C1J03_06580: protoheme IX farnesyltransferase [K02257; EC 2.5.1.141]
  C1J03_06595: cytochrome c oxidase subunit 3 [K02276; EC 7.1.1.9]
  ctaD (C1J03_15860): cytochrome c oxidase subunit I [K02274; EC 7.1.1.9]
  coxB (C1J03_06575): cytochrome c oxidase subunit II [K02275; EC 7.1.1.9]
  C1J03_06590: cytochrome c oxidase assembly protein [K02258]
  C1J03_12425: heme A synthase [K02259; EC 1.17.99.9]
  ccoN (C1J03_03770): cytochrome-c oxidase, cbb3-type subunit I [K00404; EC 7.1.1.9]
  ccoN (C1J03_22895): cytochrome-c oxidase, cbb3-type subunit I [K00404; EC 7.1.1.9]
  ccoO (C1J03_03775): cytochrome-c oxidase, cbb3-type subunit II [K00405]
  ccoO (C1J03_22890): cytochrome-c oxidase, cbb3-type subunit II [K00405]
  C1J03_03780: CcoQ/FixQ family Cbb3-type cytochrome c oxidase assembly chaperone [K00407]
  C1J03_22885: CcoQ/FixQ family Cbb3-type cytochrome c oxidase assembly chaperone [K00407]
  ccoP (C1J03_03785): cytochrome-c oxidase, cbb3-type subunit III [K00406]
  ccoP (C1J03_22880): cytochrome-c oxidase, cbb3-type subunit III [K00406]
  C1J03_04000: cytochrome ubiquinol oxidase subunit I [K00425; EC 7.1.1.7]
  cydB (C1J03_04005): cytochrome d ubiquinol oxidase subunit II [K00426; EC 7.1.1.7]
  C1J03_15065: cytochrome C [K08738]
  C1J03_20550: cytochrome c family protein [K08738]
  C1J03_02445: cytochrome c family protein [K08738]
  C1J03_01200: cytochrome C [K08738]
  C1J03_23910: F0F1 ATP synthase subunit alpha [K02111; EC 7.1.2.2, 7.2.2.1]
  C1J03_04435: F0F1 ATP synthase subunit alpha [K02111; EC 7.1.2.2, 7.2.2.1]
  C1J03_23945: F0F1 ATP synthase subunit beta [K02112; EC 7.1.2.2, 7.2.2.1]
  atpD (C1J03_04445): F0F1 ATP synthase subunit beta [K02112; EC 7.1.2.2, 7.2.2.1]
  C1J03_23905: ATPase [K02115]
  C1J03_04440: F0F1 ATP synthase subunit gamma [K02115]
  C1J03_04430: F0F1 ATP synthase subunit delta [K02113]
  C1J03_23940: ATPase [K02114]
  atpC (C1J03_04450): ATP synthase F1 subunit epsilon [K02114]
  C1J03_02675: F0F1 ATP synthase subunit A [K02108]
  C1J03_23925: F0F1 ATP synthase subunit A [K02108]
  C1J03_02685: ATP F0F1 synthase subunit B' [K02109]
  C1J03_02690: ATP F0F1 synthase subunit B [K02109]
  C1J03_23915: F0F1 ATP synthase subunit B [K02109]
  C1J03_02680: ATP synthase subunit C [K02110]
  atpE (C1J03_23920): ATP synthase F0 subunit C [K02110]
  C1J03_04500: manganese-dependent inorganic pyrophosphatase [K15986; EC 3.6.1.1]
  C1J03_16480: RNA degradosome polyphosphate kinase [K00937; EC 2.7.4.1]
  ppk2 (C1J03_09715): polyphosphate kinase 2 [K22468; EC 2.7.4.34]
  ppk2 (C1J03_12730): polyphosphate kinase 2 [K22468; EC 2.7.4.34]

Modules complete in this genome
  Cytochrome c oxidase, cbb3-type (M00156)
  NADH:quinone oxidoreductase, prokaryotes (M00144)
  Succinate dehydrogenase, prokaryotes (M00149)
  Cytochrome bc1 complex respiratory unit (M00151)
  Cytochrome c oxidase, prokaryotes (M00155)
  F-type ATPase, prokaryotes and chloroplasts (M00157)
